One subsystem of AGORA2 Roseomonas mucosa ATCC BAA 692, a genome-scale metabolic model of Roseomonas mucosa ATCC BAA 692, version 2.01: 149 reactions and 38 genes (part 2 of 2).

72. 8-methyl-3-oxo-decanoyl-ACPNADP+ oxidoreductase, EC 1.1.1.100
   8-methyl-3-oxo-decanoyl-ACP + H+ + NADPH <=> 8-methyl-3-hydroxy-decanoyl-ACP + NADP+  (cytosol)
   Genes: g.242544.CDS.3189 or g.242544.CDS.2710 or g.242544.CDS.2005 or g.242544.CDS.1345 or g.242544.CDS.2953 or g.242544.CDS.1169 or g.242544.CDS.818 or g.242544.CDS.2814 or g.242544.CDS.674 or g.242544.CDS.2079 or g.242544.CDS.299 or g.242544.CDS.4277 or g.242544.CDS.111 or g.242544.CDS.3292 or g.242544.CDS.184 or g.242544.CDS.639 or g.242544.CDS.3954

73. 8-methyl-3-hydroxy-decanoyl-ACP hydro-lyase, EC 4.2.1.59
   8-methyl-3-hydroxy-decanoyl-ACP => 8-methyl-trans-dec-2-enoyl-ACP + H2O  (cytosol)

74. 8mtdec2eACP[c][e]:nad[c]P+ oxidoreductase (A-specific), EC 1.3.1.10
   8-methyl-trans-dec-2-enoyl-ACP + H+ + NADPH => 8-methyl-decanoyl-ACP + NADP+  (cytosol)
   Genes: g.242544.CDS.445

75. 8-methyl-decanoyl-ACPmalonyl-[acyl-carrier-protein] C-acyltransferase (decarboxylating), EC 2.3.1.41
   8-methyl-decanoyl-ACP + H+ + Malonyl-[acyl-carrier protein] => 10-methyl-3-oxo-dodecanoyl-ACP + acyl carrier protein + CO2  (cytosol)
   Genes: (g.242544.CDS.381 or g.242544.CDS.3067) and g.242544.CDS.1769

76. 10-methyl-3-oxo-dodecanoyl-ACPNADP+ oxidoreductase, EC 1.1.1.100
   10-methyl-3-oxo-dodecanoyl-ACP + H+ + NADPH <=> 10-methyl-3-hydroxy-dodecanoyl-ACP + NADP+  (cytosol)
   Genes: g.242544.CDS.184 or g.242544.CDS.639 or g.242544.CDS.3954 or g.242544.CDS.111 or g.242544.CDS.3292 or g.242544.CDS.299 or g.242544.CDS.4277 or g.242544.CDS.2079 or g.242544.CDS.674 or g.242544.CDS.818 or g.242544.CDS.1169 or g.242544.CDS.2814 or g.242544.CDS.2005 or g.242544.CDS.2710 or g.242544.CDS.1345 or g.242544.CDS.2953 or g.242544.CDS.3189

77. 10-methyl-3-hydroxy-dodecanoyl-ACP hydro-lyase, EC 4.2.1.59
   10-methyl-3-hydroxy-dodecanoyl-ACP => 10-methyl-trans-dodec-2-enoyl-ACP + H2O  (cytosol)

78. 10mtddec2eACP[c][e]:nad[c]P+ oxidoreductase (A-specific), EC 1.3.1.10
   10-methyl-trans-dodec-2-enoyl-ACP + H+ + NADPH => 10-methyl-dodecanoyl-ACP + NADP+  (cytosol)
   Genes: g.242544.CDS.445

79. 10-methyl-trans-dodec-2-enoyl-ACPNAD+ oxidoreductase (A-specific), EC 1.3.1.9
   10-methyl-trans-dodec-2-enoyl-ACP + H+ + NADH => 10-methyl-dodecanoyl-ACP + NAD+  (cytosol)
   Genes: g.242544.CDS.2825 or g.242544.CDS.2582

80. 8-methyl-trans-dec-2-enoyl-ACPNAD+ oxidoreductase (A-specific), EC 1.3.1.9
   8-methyl-trans-dec-2-enoyl-ACP + H+ + NADH => 8-methyl-decanoyl-ACP + NAD+  (cytosol)
   Genes: g.242544.CDS.2825 or g.242544.CDS.2582

81. 6-methyl-trans-oct-2-enoyl-ACPNAD+ oxidoreductase (A-specific), EC 1.3.1.9
   6-methyl-trans-oct-2-enoyl-ACP + H+ + NADH => 6-methyl-octanoyl-ACP + NAD+  (cytosol)
   Genes: g.242544.CDS.2582 or g.242544.CDS.2825

82. 4-methyl-trans-hex-2-enoyl-ACPNAD+ oxidoreductase (A-specific), EC 1.3.1.9
   4-methyl-trans-hex-2-enoyl-ACP + H+ + NADH => 4-methyl-hexanoyl-ACP + NAD+  (cytosol)
   Genes: g.242544.CDS.2582 or g.242544.CDS.2825

83. 4-methyl-pentanoyl-ACPmalonyl-[acyl-carrier-protein] C-acyltransferase (decarboxylating), EC 2.3.1.41
   4-methyl-pentanoyl-ACP + H+ + Malonyl-[acyl-carrier protein] => 6-methyl-3-oxo-heptanoyl-ACP + acyl carrier protein + CO2  (cytosol)
   Genes: (g.242544.CDS.381 or g.242544.CDS.3067) and g.242544.CDS.1769

84. 6-methyl-3-oxo-heptanoyl-ACPNADP+ oxidoreductase, EC 1.1.1.100
   6-methyl-3-oxo-heptanoyl-ACP + H+ + NADPH <=> 6-methyl-3-hydroxy-heptanoyl-ACP + NADP+  (cytosol)
   Genes: g.242544.CDS.2079 or g.242544.CDS.674 or g.242544.CDS.2814 or g.242544.CDS.1169 or g.242544.CDS.818 or g.242544.CDS.2710 or g.242544.CDS.2005 or g.242544.CDS.2953 or g.242544.CDS.1345 or g.242544.CDS.3189 or g.242544.CDS.639 or g.242544.CDS.184 or g.242544.CDS.3954 or g.242544.CDS.111 or g.242544.CDS.3292 or g.242544.CDS.299 or g.242544.CDS.4277

85. 3-oxoacyl-[acyl-carrier-protein] synthase (n-C6:0), EC 2.3.1.41
   Butyryl-ACP (n-C4:0ACP) + H+ + Malonyl-[acyl-carrier protein] => 3-Oxohexanoyl-[acyl-carrier protein] + acyl carrier protein + CO2  (cytosol)
   Genes: (g.242544.CDS.381 or g.242544.CDS.3067) and g.242544.CDS.1769

86. 3-oxoacyl-[acyl-carrier-protein] reductase (n-C6:0), EC 1.1.1.100
   3-Oxohexanoyl-[acyl-carrier protein] + H+ + NADPH <=> (R)-3-Hydroxyhexanoyl-[acyl-carrier protein] + NADP+  (cytosol)
   Genes: g.242544.CDS.299 or g.242544.CDS.4277 or g.242544.CDS.111 or g.242544.CDS.3292 or g.242544.CDS.184 or g.242544.CDS.639 or g.242544.CDS.3954 or g.242544.CDS.3189 or g.242544.CDS.2710 or g.242544.CDS.2005 or g.242544.CDS.1345 or g.242544.CDS.2953 or g.242544.CDS.818 or g.242544.CDS.1169 or g.242544.CDS.2814 or g.242544.CDS.2079 or g.242544.CDS.674

87. 6-methyl-heptanoyl-ACPmalonyl-[acyl-carrier-protein] C-acyltransferase (decarboxylating), EC 2.3.1.41
   6-methyl-heptanoyl-ACP + H+ + Malonyl-[acyl-carrier protein] => 8-methyl-3-oxo-nonanoyl-ACP + acyl carrier protein + CO2  (cytosol)
   Genes: g.242544.CDS.1769 and (g.242544.CDS.381 or g.242544.CDS.3067)

88. 8-methyl-3-oxo-nonanoyl-ACPNADP+ oxidoreductase, EC 1.1.1.100
   8-methyl-3-oxo-nonanoyl-ACP + H+ + NADPH <=> 8-methyl-3-hydroxy-nonanoyl-ACP + NADP+  (cytosol)
   Genes: g.242544.CDS.111 or g.242544.CDS.3292 or g.242544.CDS.299 or g.242544.CDS.4277 or g.242544.CDS.184 or g.242544.CDS.639 or g.242544.CDS.3954 or g.242544.CDS.2710 or g.242544.CDS.2005 or g.242544.CDS.1345 or g.242544.CDS.2953 or g.242544.CDS.3189 or g.242544.CDS.674 or g.242544.CDS.2079 or g.242544.CDS.1169 or g.242544.CDS.818 or g.242544.CDS.2814

89. 3-oxoacyl-[acyl-carrier-protein] synthase (n-C8:0), EC 2.3.1.41
   H+ + Hexanoyl-ACP (n-C6:0ACP) + Malonyl-[acyl-carrier protein] => 3-Oxooctanoyl-[acyl-carrier protein] + acyl carrier protein + CO2  (cytosol)
   Genes: (g.242544.CDS.381 or g.242544.CDS.3067) and g.242544.CDS.1769

90. 3-oxoacyl-[acyl-carrier-protein] reductase (n-C8:0), EC 1.1.1.100
   3-Oxooctanoyl-[acyl-carrier protein] + H+ + NADPH <=> (R)-3-Hydroxyoctanoyl-[acyl-carrier protein] + NADP+  (cytosol)
   Genes: g.242544.CDS.639 or g.242544.CDS.184 or g.242544.CDS.3954 or g.242544.CDS.111 or g.242544.CDS.3292 or g.242544.CDS.299 or g.242544.CDS.4277 or g.242544.CDS.674 or g.242544.CDS.2079 or g.242544.CDS.2814 or g.242544.CDS.818 or g.242544.CDS.1169 or g.242544.CDS.2710 or g.242544.CDS.2005 or g.242544.CDS.2953 or g.242544.CDS.1345 or g.242544.CDS.3189

91. 8-methyl-nonanoyl-ACPmalonyl-[acyl-carrier-protein] C-acyltransferase (decarboxylating), EC 2.3.1.41
   8-methyl-nonanoyl-ACP + H+ + Malonyl-[acyl-carrier protein] => 10-methyl-3-oxo-undecanoyl-ACP + acyl carrier protein + CO2  (cytosol)
   Genes: (g.242544.CDS.381 or g.242544.CDS.3067) and g.242544.CDS.1769

92. 10-methyl-3-oxo-undecanoyl-ACPNADP+ oxidoreductase, EC 1.1.1.100
   10-methyl-3-oxo-undecanoyl-ACP + H+ + NADPH <=> 10-methyl-3-hydroxy-undecanoyl-ACP + NADP+  (cytosol)
   Genes: g.242544.CDS.674 or g.242544.CDS.2079 or g.242544.CDS.2814 or g.242544.CDS.1169 or g.242544.CDS.818 or g.242544.CDS.2710 or g.242544.CDS.2005 or g.242544.CDS.2953 or g.242544.CDS.1345 or g.242544.CDS.3189 or g.242544.CDS.639 or g.242544.CDS.184 or g.242544.CDS.3954 or g.242544.CDS.111 or g.242544.CDS.3292 or g.242544.CDS.299 or g.242544.CDS.4277

93. beta-ketoacyl-ACP synthase, EC 2.3.1.41
   Acetyl-ACP + H+ + Malonyl-[acyl-carrier protein] => acyl carrier protein + Acetoacetyl-ACP + CO2  (cytosol)
   Genes: (g.242544.CDS.381 or g.242544.CDS.3067) and g.242544.CDS.1769

94. 3-oxoacyl-[acyl-carrier-protein] reductase (n-C4:0), EC 1.1.1.100
   Acetoacetyl-ACP + H+ + NADPH <=> (3R)-3-Hydroxyacyl-[acyl-carrier protein] + NADP+  (cytosol)
   Genes: g.242544.CDS.184 or g.242544.CDS.639 or g.242544.CDS.3954 or g.242544.CDS.299 or g.242544.CDS.4277 or g.242544.CDS.111 or g.242544.CDS.3292 or g.242544.CDS.1169 or g.242544.CDS.818 or g.242544.CDS.2814 or g.242544.CDS.2079 or g.242544.CDS.674 or g.242544.CDS.3189 or g.242544.CDS.2005 or g.242544.CDS.2710 or g.242544.CDS.1345 or g.242544.CDS.2953

95. enoyl-[acyl-carrier-protein] reductase (NADPH) (n-C10:0), EC 1.3.1.10
   H+ + NADPH + trans-Dec-2-enoyl-[acyl-carrier protein] => Decanoyl-ACP (n-C10:0ACP) + NADP+  (cytosol)
   Genes: g.242544.CDS.445

96. 10mtundec2eACP[c][e]:nad[c]P+ oxidoreductase (A-specific), EC 1.3.1.10
   10-methyl-trans-undec-2-enoyl-ACP + H+ + NADPH => 10-methyl-undecanoyl-ACP + NADP+  (cytosol)
   Genes: g.242544.CDS.445

97. 10-methyl-trans-undec-2-enoyl-ACPNAD+ oxidoreductase (A-specific), EC 1.3.1.9
   10-methyl-trans-undec-2-enoyl-ACP + H+ + NADH => 10-methyl-undecanoyl-ACP + NAD+  (cytosol)
   Genes: g.242544.CDS.2825 or g.242544.CDS.2582

98. enoyl-[acyl-carrier-protein] reductase (NADH) (n-C12:0), EC 1.3.1.9
   H+ + NADH + trans-Dodec-2-enoyl-[acyl-carrier protein] => Dodecanoyl-ACP (n-C12:0ACP) + NAD+  (cytosol)
   Genes: g.242544.CDS.2582 or g.242544.CDS.2825

99. enoyl-[acyl-carrier-protein] reductase (NADPH) (n-C12:0), EC 1.3.1.10
   H+ + NADPH + trans-Dodec-2-enoyl-[acyl-carrier protein] => Dodecanoyl-ACP (n-C12:0ACP) + NADP+  (cytosol)
   Genes: g.242544.CDS.445

100. 12mttritec2eACP[c][e]:nad[c]P+ oxidoreductase (A-specific), EC 1.3.1.10
   12-methyl-trans-tridec-2-enoyl-ACP + H+ + NADPH => 12-methyl-tridecanoyl-ACP + NADP+  (cytosol)
   Genes: g.242544.CDS.445

101. 12-methyl-trans-tridec-2-enoyl-ACPNAD+ oxidoreductase (A-specific), EC 1.3.1.9
   12-methyl-trans-tridec-2-enoyl-ACP + H+ + NADH => 12-methyl-tridecanoyl-ACP + NAD+  (cytosol)
   Genes: g.242544.CDS.2825 or g.242544.CDS.2582

102. enoyl-[acyl-carrier-protein] reductase (NADH) (n-C14:0), EC 1.3.1.9
   H+ + NADH + trans-Tetradec-2-enoyl-[acyl-carrier protein] => Myristoyl-ACP (n-C14:0ACP) + NAD+  (cytosol)
   Genes: g.242544.CDS.2582 or g.242544.CDS.2825

103. enoyl-[acyl-carrier-protein] reductase (NADPH) (n-C14:0), EC 1.3.1.10
   H+ + NADPH + trans-Tetradec-2-enoyl-[acyl-carrier protein] => Myristoyl-ACP (n-C14:0ACP) + NADP+  (cytosol)
   Genes: g.242544.CDS.445

104. 14mtpentdec2eACP[c][e]:nad[c]P+ oxidoreductase (A-specific), EC 1.3.1.10
   14-methyl-trans-pentadec-2-enoyl-ACP + H+ + NADPH => 14-methyl-pentadecanoyl-ACP + NADP+  (cytosol)
   Genes: g.242544.CDS.445

105. 14-methyl-trans-pentadec-2-enoyl-ACPNAD+ oxidoreductase (A-specific), EC 1.3.1.9
   14-methyl-trans-pentadec-2-enoyl-ACP + H+ + NADH => 14-methyl-pentadecanoyl-ACP + NAD+  (cytosol)
   Genes: g.242544.CDS.2825 or g.242544.CDS.2582

106. enoyl-[acyl-carrier-protein] reductase (NADH) (n-C16:0), EC 1.3.1.9
   H+ + NADH + trans-Hexadec-2-enoyl-[acyl-carrier protein] => NAD+ + Palmitoyl-ACP (n-C16:0ACP)  (cytosol)
   Genes: g.242544.CDS.2825 or g.242544.CDS.2582

107. enoyl-[acyl-carrier-protein] reductase (NADPH) (n-C16:0), EC 1.3.1.10
   H+ + NADPH + trans-Hexadec-2-enoyl-[acyl-carrier protein] => NADP+ + Palmitoyl-ACP (n-C16:0ACP)  (cytosol)
   Genes: g.242544.CDS.445

108. enoyl-[acyl-carrier-protein] reductase (NADH) (n-C18:0), EC 1.3.1.9
   H+ + NADH + trans-octadec-2-enoyl-[acyl-carrier protein] => NAD+ + Octadecanoyl-ACP (n-C18:0ACP)  (cytosol)
   Genes: g.242544.CDS.2825 or g.242544.CDS.2582

109. enoyl-[acyl-carrier-protein] reductase (NADPH) (n-C18:0), EC 1.3.1.10
   H+ + NADPH + trans-octadec-2-enoyl-[acyl-carrier protein] => NADP+ + Octadecanoyl-ACP (n-C18:0ACP)  (cytosol)
   Genes: g.242544.CDS.445

110. enoyl-[acyl-carrier-protein] reductase (NADH) (n-C4:0), EC 1.3.1.9
   But-2-enoyl-[acyl-carrier protein] + H+ + NADH => Butyryl-ACP (n-C4:0ACP) + NAD+  (cytosol)
   Genes: g.242544.CDS.2825 or g.242544.CDS.2582

111. enoyl-[acyl-carrier-protein] reductase (NADPH) (n-C4:0), EC 1.3.1.10
   But-2-enoyl-[acyl-carrier protein] + H+ + NADPH => Butyryl-ACP (n-C4:0ACP) + NADP+  (cytosol)
   Genes: g.242544.CDS.445

112. 4mtpent2eACP[c][e]:nad[c]P+ oxidoreductase (A-specific), EC 1.3.1.10
   4-methyl-trans-pent-2-enoyl-ACP + H+ + NADPH => 4-methyl-pentanoyl-ACP + NADP+  (cytosol)
   Genes: g.242544.CDS.445

113. 4-methyl-trans-pent-2-enoyl-ACPNAD+ oxidoreductase (A-specific), EC 1.3.1.9
   4-methyl-trans-pent-2-enoyl-ACP + H+ + NADH => 4-methyl-pentanoyl-ACP + NAD+  (cytosol)
   Genes: g.242544.CDS.2825 or g.242544.CDS.2582

114. enoyl-[acyl-carrier-protein] reductase (NADH) (n-C6:0), EC 1.3.1.9
   H+ + NADH + trans-Hex-2-enoyl-[acyl-carrier protein] => Hexanoyl-ACP (n-C6:0ACP) + NAD+  (cytosol)
   Genes: g.242544.CDS.2825 or g.242544.CDS.2582

115. enoyl-[acyl-carrier-protein] reductase (NADPH) (n-C6:0), EC 1.3.1.10
   H+ + NADPH + trans-Hex-2-enoyl-[acyl-carrier protein] => Hexanoyl-ACP (n-C6:0ACP) + NADP+  (cytosol)
   Genes: g.242544.CDS.445

116. 6mthept2eACP[c][e]:nad[c]P+ oxidoreductase (A-specific), EC 1.3.1.10
   6-methyl-trans-hept-2-enoyl-ACP + H+ + NADPH => 6-methyl-heptanoyl-ACP + NADP+  (cytosol)
   Genes: g.242544.CDS.445

117. 6-methyl-trans-hept-2-enoyl-ACPNAD+ oxidoreductase (A-specific), EC 1.3.1.9
   6-methyl-trans-hept-2-enoyl-ACP + H+ + NADH => 6-methyl-heptanoyl-ACP + NAD+  (cytosol)
   Genes: g.242544.CDS.2825 or g.242544.CDS.2582

118. enoyl-[acyl-carrier-protein] reductase (NADH) (n-C8:0), EC 1.3.1.9
   H+ + NADH + trans-Oct-2-enoyl-[acyl-carrier protein] => NAD+ + Octanoyl-ACP (n-C8:0ACP)  (cytosol)
   Genes: g.242544.CDS.2825 or g.242544.CDS.2582

119. enoyl-[acyl-carrier-protein] reductase (NADPH) (n-C8:0), EC 1.3.1.10
   H+ + NADPH + trans-Oct-2-enoyl-[acyl-carrier protein] => NADP+ + Octanoyl-ACP (n-C8:0ACP)  (cytosol)
   Genes: g.242544.CDS.445

120. 8mtnon2eACP[c][e]:nad[c]P+ oxidoreductase (A-specific), EC 1.3.1.10
   8-methyl-trans-non-2-enoyl-ACP + H+ + NADPH => 8-methyl-nonanoyl-ACP + NADP+  (cytosol)
   Genes: g.242544.CDS.445

121. 8-methyl-trans-non-2-enoyl-ACPNAD+ oxidoreductase (A-specific), EC 1.3.1.9
   8-methyl-trans-non-2-enoyl-ACP + H+ + NADH => 8-methyl-nonanoyl-ACP + NAD+  (cytosol)
   Genes: g.242544.CDS.2582 or g.242544.CDS.2825

122. 3-hydroxyacyl-CoA dehydratase (3-hydroxyisobutyryl-CoA), EC 4.2.1.17
   2-Methylprop-2-enoyl-CoA + H2O => (S)-3-Hydroxyisobutyryl-CoA  (cytosol)
   Genes: g.242544.CDS.3341 or g.242544.CDS.4350 or g.242544.CDS.2439 or g.242544.CDS.3758 or g.242544.CDS.777 or g.242544.CDS.3233 or g.242544.CDS.3530

123. 2-Methylprop-2-enoyl-CoA (2-Methylbut-2-enoyl-CoA), EC 4.2.1.17
   2-methylcrotonoyl-CoA(4-) + H2O <=> (2S,3S)-3-hydroxy-2-methylbutanoyl-CoA(4-)  (cytosol)
   Genes: (g.242544.CDS.3530 or g.242544.CDS.3233 or g.242544.CDS.4350 or g.242544.CDS.2439 or g.242544.CDS.3758 or g.242544.CDS.777 or g.242544.CDS.3341) or g.242544.CDS.2226

124. 3-hydroxyacyl-CoA dehydrogenase (2-Methylacetoacetyl-CoA), EC 1.1.1.35
   (2S,3S)-3-hydroxy-2-methylbutanoyl-CoA(4-) + NAD+ <=> 2-methylacetoacetyl-CoA(4-) + H+ + NADH  (cytosol)
   Genes: ((g.242544.CDS.3233 or g.242544.CDS.2226 or g.242544.CDS.3207) and g.242544.CDS.2226) or (g.242544.CDS.2226 or g.242544.CDS.3207 or g.242544.CDS.3233)

125. fatty-acid--CoA ligase (tetradecanoate)
   ATP + CoA + tetradecanoate (n-C14:0) <=> AMP + Diphosphate + Tetradecanoyl-CoA (n-C14:0CoA)  (cytosol)
   Genes: g.242544.CDS.3935 or g.242544.CDS.2884 or g.242544.CDS.102 or g.242544.CDS.2377 or g.242544.CDS.1427 or g.242544.CDS.3470

126. C160 Fatty Acid Activation, EC 6.2.1.3
   ATP + CoA + Hexadecanoate (n-C16:0) => AMP + Palmitoyl-CoA (n-C16:0CoA) + Diphosphate  (cytosol)
   Genes: g.242544.CDS.1427 or g.242544.CDS.3470 or g.242544.CDS.2884 or g.242544.CDS.3935 or g.242544.CDS.2377 or g.242544.CDS.102

127. Fatty-Acid- Coenzyme A Ligase (Hexadecenoate)
   ATP + CoA + Hexadecenoate (n-C16:1) <=> AMP + Hexadecenoyl-CoA (n-C16:1CoA) + Diphosphate  (cytosol)
   Genes: g.242544.CDS.102 or g.242544.CDS.2377 or g.242544.CDS.3935 or g.242544.CDS.2884 or g.242544.CDS.3470 or g.242544.CDS.1427

128. C180 Fatty Acid Activation, EC 6.2.1.3
   ATP + CoA + octadecanoate (n-C18:0) => AMP + Diphosphate + Stearoyl-CoA (n-C18:0CoA)  (cytosol)
   Genes: g.242544.CDS.102 or g.242544.CDS.2377 or g.242544.CDS.2884 or g.242544.CDS.3935 or g.242544.CDS.3470 or g.242544.CDS.1427

129. C181 Fatty Acid Activation, EC 6.2.1.3
   ATP + CoA + octadecenoate (n-C18:1) => AMP + Octadecenoyl-CoA (n-C18:1CoA) + Diphosphate  (cytosol)
   Genes: g.242544.CDS.1427 or g.242544.CDS.3470 or g.242544.CDS.2884 or g.242544.CDS.3935 or g.242544.CDS.102 or g.242544.CDS.2377

130. fatty-acid--CoA ligase (ANTEISO15), EC 6.2.1.3
   ATP + CoA + Fatty acid (Anteiso-C15:0) <=> fa4coa,Anteiso-C15:0 CoA Anteisopentadecanoyl-CoA + AMP + Diphosphate  (cytosol)
   Genes: g.242544.CDS.1427 or g.242544.CDS.3470 or g.242544.CDS.3935 or g.242544.CDS.2884 or g.242544.CDS.102 or g.242544.CDS.2377

131. fatty-acid--CoA ligase (ANTEISO17), EC 6.2.1.3
   ATP + CoA + Fatty acid (Anteiso-C17:0) <=> fa12coa,Anteiso-C17:0 CoA Anteisoheptadecanoyl-CoA + AMP + Diphosphate  (cytosol)
   Genes: g.242544.CDS.2377 or g.242544.CDS.102 or g.242544.CDS.3935 or g.242544.CDS.2884 or g.242544.CDS.3470 or g.242544.CDS.1427

132. fatty-acid--CoA ligase (ISO14), EC 6.2.1.3
   ATP + CoA + Fatty acid (Iso-C14:0) <=> AMP + fa1coa,Iso-C14:0 CoA Isotetradecanoyl-CoA + Diphosphate  (cytosol)
   Genes: g.242544.CDS.3470 or g.242544.CDS.1427 or g.242544.CDS.102 or g.242544.CDS.2377 or g.242544.CDS.3935 or g.242544.CDS.2884

133. fatty-acid--CoA ligase (ISO15), EC 6.2.1.3
   ATP + CoA + Fatty acid (Iso-C15:0) <=> AMP + fa3coa,Iso-C15:0 CoA Isopentadecanoyl-CoA + Diphosphate  (cytosol)
   Genes: g.242544.CDS.2377 or g.242544.CDS.102 or g.242544.CDS.3935 or g.242544.CDS.2884 or g.242544.CDS.3470 or g.242544.CDS.1427

134. fatty-acid--CoA ligase (ISO16), EC 6.2.1.3
   ATP + CoA + Fatty acid (iso-C16:0) <=> AMP + fa6coa,Iso-C16:0 CoA Isohexadecanoyl-CoA + Diphosphate  (cytosol)
   Genes: g.242544.CDS.3470 or g.242544.CDS.1427 or g.242544.CDS.2377 or g.242544.CDS.102 or g.242544.CDS.3935 or g.242544.CDS.2884

135. fatty-acid--CoA ligase (ISO17), EC 6.2.1.3
   ATP + CoA + Fatty acid (Iso-C17:0) <=> AMP + fa11coa, Iso-C17:0 CoA Isoheptadecanoyl-CoA + Diphosphate  (cytosol)
   Genes: g.242544.CDS.1427 or g.242544.CDS.3470 or g.242544.CDS.2884 or g.242544.CDS.3935 or g.242544.CDS.102 or g.242544.CDS.2377

136. 3-hydroxyacyl-CoA dehydrogenase (acetoacetyl-CoA), EC 1.1.1.35
   Acetoacetyl-CoA + H+ + NADH <=> (S)-3-hydroxybutanoyl-CoA(4-) + NAD+  (cytosol)
   Genes: ((g.242544.CDS.3207 or g.242544.CDS.2226 or g.242544.CDS.3233) and g.242544.CDS.2226) or (g.242544.CDS.3207 or g.242544.CDS.2226 or g.242544.CDS.3233)

137. 3-hydroxyacyl-CoA dehydratase (3-hydroxybutanoyl-CoA), EC 4.2.1.17
   (S)-3-hydroxybutanoyl-CoA(4-) <=> crotonoyl-CoA(4-) + H2O  (cytosol)
   Genes: g.242544.CDS.3233 or g.242544.CDS.3530 or g.242544.CDS.2439 or g.242544.CDS.4350 or g.242544.CDS.3758 or g.242544.CDS.777 or g.242544.CDS.3341

138. 3-hydroxyacyl-CoA dehydrogenase (3-oxohexanoyl-CoA), EC 1.1.1.35
   3-Oxohexanoyl-CoA + H+ + NADH <=> (S)-3-Hydroxyhexanoyl-CoA + NAD+  (cytosol)
   Genes: ((g.242544.CDS.3233 or g.242544.CDS.3207 or g.242544.CDS.2226) and g.242544.CDS.2226) or (g.242544.CDS.3207 or g.242544.CDS.2226 or g.242544.CDS.3233)

139. 3-hydroxyacyl-CoA dehydrogenase (3-oxooctanoyl-CoA), EC 1.1.1.35
   3-Oxooctanoyl-CoA + H+ + NADH <=> (S)-3-Hydroxyoctanoyl-CoA + NAD+  (cytosol)
   Genes: ((g.242544.CDS.3233 or g.242544.CDS.3207 or g.242544.CDS.2226) and g.242544.CDS.2226) or (g.242544.CDS.3207 or g.242544.CDS.2226 or g.242544.CDS.3233)

140. 3-hydroxyacyl-CoA dehydratase (3-hydroxyoctanoyl-CoA), EC 4.2.1.17
   (S)-3-Hydroxyoctanoyl-CoA <=> H2O + trans-Oct-2-enoyl-CoA  (cytosol)
   Genes: g.242544.CDS.4350 or g.242544.CDS.2439 or g.242544.CDS.777 or g.242544.CDS.3758 or g.242544.CDS.3233 or g.242544.CDS.3530 or g.242544.CDS.3341

141. 3-hydroxyacyl-CoA dehydrogenase (3-oxodecanoyl-CoA), EC 1.1.1.35
   3-Oxodecanoyl-CoA + H+ + NADH <=> (S)-3-Hydroxydecanoyl-CoA + NAD+  (cytosol)
   Genes: (g.242544.CDS.2226 and (g.242544.CDS.3233 or g.242544.CDS.3207 or g.242544.CDS.2226)) or (g.242544.CDS.3233 or g.242544.CDS.2226 or g.242544.CDS.3207)

142. 3-hydroxyacyl-CoA dehydratase (3-hydroxydecanoyl-CoA), EC 4.2.1.17
   (S)-3-Hydroxydecanoyl-CoA <=> trans-Dec-2-enoyl-CoA + H2O  (cytosol)
   Genes: g.242544.CDS.3530 or g.242544.CDS.3233 or g.242544.CDS.3758 or g.242544.CDS.777 or g.242544.CDS.4350 or g.242544.CDS.2439 or g.242544.CDS.3341

143. 3-hydroxyacyl-CoA dehydrogenase (3-oxododecanoyl-CoA), EC 1.1.1.35
   3-Oxododecanoyl-CoA + H+ + NADH <=> (S)-3-Hydroxydodecanoyl-CoA + NAD+  (cytosol)
   Genes: ((g.242544.CDS.3233 or g.242544.CDS.3207 or g.242544.CDS.2226) and g.242544.CDS.2226) or (g.242544.CDS.3233 or g.242544.CDS.3207 or g.242544.CDS.2226)

144. 3-hydroxyacyl-CoA dehydratase (3-hydroxydodecanoyl-CoA), EC 4.2.1.17
   (S)-3-Hydroxydodecanoyl-CoA <=> trans-Dodec-2-enoyl-CoA + H2O  (cytosol)
   Genes: g.242544.CDS.3341 or g.242544.CDS.3233 or g.242544.CDS.3530 or g.242544.CDS.3758 or g.242544.CDS.777 or g.242544.CDS.2439 or g.242544.CDS.4350

145. 3-hydroxyacyl-CoA dehydrogenase (3-oxotetradecanoyl-CoA), EC 1.1.1.35
   3-Oxotetradecanoyl-CoA + H+ + NADH <=> (S)-3-Hydroxytetradecanoyl-CoA + NAD+  (cytosol)
   Genes: (g.242544.CDS.2226 and (g.242544.CDS.2226 or g.242544.CDS.3207 or g.242544.CDS.3233)) or (g.242544.CDS.3207 or g.242544.CDS.2226 or g.242544.CDS.3233)

146. 3-hydroxyacyl-CoA dehydratase (3-hydroxytetradecanoyl-CoA), EC 4.2.1.17
   (S)-3-Hydroxytetradecanoyl-CoA <=> H2O + trans-Tetradec-2-enoyl-CoA  (cytosol)
   Genes: g.242544.CDS.3341 or g.242544.CDS.3233 or g.242544.CDS.3530 or g.242544.CDS.3758 or g.242544.CDS.777 or g.242544.CDS.2439 or g.242544.CDS.4350

147. 3-hydroxyacyl-CoA dehydrogenase (3-oxohexadecanoyl-CoA), EC 1.1.1.35
   3-oxopalmitoyl-CoA(4-) + H+ + NADH <=> (S)-3-Hydroxyhexadecanoyl-CoA + NAD+  (cytosol)
   Genes: (g.242544.CDS.2226 and (g.242544.CDS.3233 or g.242544.CDS.3207 or g.242544.CDS.2226)) or (g.242544.CDS.2226 or g.242544.CDS.3207 or g.242544.CDS.3233)

148. 3-hydroxyacyl-CoA dehydratase (3-hydroxyhexadecanoyl-CoA), EC 4.2.1.17
   (S)-3-Hydroxyhexadecanoyl-CoA <=> H2O + trans-Hexadec-2-enoyl-CoA  (cytosol)
   Genes: g.242544.CDS.3341 or g.242544.CDS.3530 or g.242544.CDS.3233 or g.242544.CDS.3758 or g.242544.CDS.777 or g.242544.CDS.4350 or g.242544.CDS.2439

149. 3-hydroxyadipyl-CoA dehydrogenase (NADH), EC 1.1.1.35
   (3S)-3-Hydroxyadipyl-CoA + NAD+ => H+ + NADH + 3-Oxoadipyl-CoA  (cytosol)
   Genes: (g.242544.CDS.2226 and (g.242544.CDS.3233 or g.242544.CDS.3207 or g.242544.CDS.2226)) or (g.242544.CDS.3233 or g.242544.CDS.2226 or g.242544.CDS.3207)

Subsystem: Fatty acid synthesis